Valine, leucine, and isoleucine metabolism in Loktanella koreensis DSM 17925
Subsystem of EMBL GEMs Loktanella koreensis DSM 17925, a genome-scale metabolic model of Loktanella koreensis DSM 17925. It holds 19 reactions and 24 genes.
The model file names no subsystems; reactions are grouped by the subsystem or pathway that their identifiers have in BiGG, VMH, KEGG or MetaCyc, so a group may be only a fragment of its pathway.

1. 3-hydroxyisobutyryl-CoA hydrolase, EC 3.1.2.4
   H2O + (S)-3-Hydroxyisobutyryl-CoA => CoA + H+ + 3-Hydroxy-2-methylpropanoate  (cytosol)
   Genes: WP_089996920.1

2. 3-hydroxyisobutyrate dehydrogenase, EC 1.1.1.35
   NAD+ + 3-Hydroxy-2-methylpropanoate => H+ + NADH + (S)-Methylmalonate semialdehyde  (cytosol)
   Genes: WP_089991780.1 or WP_089994182.1

3. Acetolactate synthase, EC 2.2.1.6
   H+ + 2 Pyruvate => (S)-2-Acetolactate + CO2  (cytosol)
   Genes: WP_089993823.1 or WP_089996321.1 or (WP_089990591.1 and WP_089990594.1)

4. Ketol-acid reductoisomerase (2,3-dihydroxy-3-methylbutanoate), EC 1.1.1.86
   (R)-2,3-Dihydroxy-3-methylbutanoate + NADP+ <=> (S)-2-Acetolactate + H+ + NADPH  (cytosol)
   Genes: WP_089990051.1

5. Acyl CoA dehydrogenase  isobutyryl CoA, EC 1.3.99.2
   O2 + 2 Isobutyryl-CoA => 2 H2O + 2 2-Methylprop-2-enoyl-CoA  (cytosol)
   Genes: WP_089997179.1

6. Dihydroxy-acid dehydratase (2,3-dihydroxy-3-methylbutanoate), EC 4.2.1.9
   (R)-2,3-Dihydroxy-3-methylbutanoate => 3-Methyl-2-oxobutanoate + H2O  (cytosol)
   Genes: WP_089994188.1 or WP_089995520.1

7. 2-isopropylmalate synthase, EC 2.3.3.13
   3-Methyl-2-oxobutanoate + Acetyl-CoA + H2O => 3-Carboxy-3-hydroxy-4-methylpentanoate + CoA + H+  (cytosol)
   Genes: WP_089989231.1 or WP_089991569.1

8. 2-isopropylmalate hydratase, EC 4.2.1.33
   2-Isopropylmaleate + H2O <=> 3-Carboxy-3-hydroxy-4-methylpentanoate  (cytosol)
   Genes: WP_089997055.1 or (WP_089997055.1 and WP_089997059.1)

9. Valine transaminase, EC 2.6.1.6
   2-Oxoglutarate + L-Valine <=> 3-Methyl-2-oxobutanoate + L-Glutamate  (cytosol)
   Genes: WP_089993375.1 or WP_089996186.1 or WP_089996503.1

10. Isoleucine transaminase, EC 2.6.1.42
   2-Oxoglutarate + L-Isoleucine <=> (S)-3-Methyl-2-oxopentanoate + L-Glutamate  (cytosol)
   Genes: WP_089993375.1 or WP_089996186.1

11. Leucine transaminase, EC 2.6.1.67
   2-Oxoglutarate + L-Leucine <=> 4-Methyl-2-oxopentanoate + L-Glutamate  (cytosol)
   Genes: WP_089996503.1

12. Leucine transaminase (irreversible), EC 2.6.1.67
   4-Methyl-2-oxopentanoate + L-Glutamate => 2-Oxoglutarate + L-Leucine  (cytosol)
   Genes: WP_089993375.1 or WP_089995258.1 or WP_089996186.1

13. 3-isopropylmalate dehydrogenase, EC 1.1.1.85
   3-Carboxy-2-hydroxy-4-methylpentanoate + NAD+ => 3-Carboxy-4-methyl-2-oxopentanoate + H+ + NADH  (cytosol)
   Genes: WP_089989146.1 or WP_089997062.1

14. 2-Oxo-4-methyl-3-carboxypentanoate decarboxylation, EC 1.1.1.85
   3-Carboxy-4-methyl-2-oxopentanoate + H+ => 4-Methyl-2-oxopentanoate + CO2  (cytosol)
   Genes: WP_089989146.1 (can also be spontaneous)

15. 3-isopropylmalate dehydratase, EC 4.2.1.33
   3-Carboxy-2-hydroxy-4-methylpentanoate <=> 2-Isopropylmaleate + H2O  (cytosol)
   Genes: WP_089997055.1 or (WP_089997055.1 and WP_089997059.1)

16. L-threonine deaminase, EC 4.3.1.19
   L-Threonine => 2-Oxobutanoate + Ammonium  (cytosol)
   Genes: WP_089990362.1 or WP_089994322.1 or WP_089997289.1

17. 2-aceto-2-hydroxybutanoate synthase, EC 2.2.1.6
   2-Oxobutanoate + H+ + Pyruvate => (S)-2-Aceto-2-hydroxybutanoate + CO2  (cytosol)
   Genes: WP_089996321.1 or (WP_089990591.1 and WP_089990594.1)

18. Ketol-acid reductoisomerase (2-Acetolactate), EC 1.1.1.86
   (S)-2-Aceto-2-hydroxybutanoate + H+ + NADPH <=> (R)-2,3-Dihydroxy-3-methylpentanoate + NADP+  (cytosol)
   Genes: WP_089990051.1

19. Dihydroxy-acid dehydratase (2,3-dihydroxy-3-methylpentanoate), EC 4.2.1.9
   (R)-2,3-Dihydroxy-3-methylpentanoate => (S)-3-Methyl-2-oxopentanoate + H2O  (cytosol)
   Genes: WP_089994188.1 or WP_089995520.1